Organism: Citrus sinensis

Inferred computationally, by protein orthology, from the curated rice pathway; names of forms and residue numbers follow that pathway's proteins.

Steps in order:

Step 1. glutamate-1-semialdehyde 2,1-aminomutase
Inputs: glutamate-1-semialdehyde
Outputs: 5-amino-levulinate
Compartment: plastid stroma
Catalysed by: Homologues of glutamate-1-semialdehyde 2,1-aminomutase (LOC_OS08G41990.1), glutamate-1-semialdehyde 2,1-aminomutase activity (EC 5.4.3.8)
Where:
  glutamate-1-semialdehyde = (S)-4-amino-5-oxopentanoic acid
  5-amino-levulinate = 5-ammoniolevulinate
  Homologues of glutamate-1-semialdehyde 2,1-aminomutase (LOC_OS08G41990.1) = any of orange1.1g017633m, orange1.1g011959m, orange1.1g015230m, orange1.1g011856m
Leads to: step 2

Step 2. porphobilinogen synthase
Inputs: 2 5-amino-levulinate
Outputs: PBG + 2 H2O
Compartment: plastid stroma
Catalysed by: Homologues of porphobilinogen synthase (LOC_OS06G49110.1), porphobilinogen synthase activity (EC 4.2.1.24)
Where:
  PBG = porphobilinogen(1-)
  Homologues of porphobilinogen synthase (LOC_OS06G49110.1) = any of orange1.1g014234m, orange1.1g020319m, orange1.1g014237m, orange1.1g014017m, orange1.1g013861m
Leads to: step 3

Step 3. hydroxymethylbilane synthase
Inputs: 4 PBG + H2O
Outputs: 4 NH3 + HMBL
Compartment: plastid stroma
Catalysed by: Homologues of hydroxymethylbilane synthase (LOC_OS02G07230.1), hydroxymethylbilane synthase activity (EC 2.5.1.61)
Where:
  HMBL = preuroporphyrinogen(8-)
  Homologues of hydroxymethylbilane synthase (LOC_OS02G07230.1) = any of orange1.1g026500m, orange1.1g020472m
Leads to: step 4

Step 4. uroporphyrinogen-III synthase
Inputs: HMBL
Outputs: H2O + uroporphyrinogen-III
Compartment: plastid stroma
Catalysed by: Homologues of uroporphyrinogen-III synthase (LOC_OS03G08730.1), uroporphyrinogen-III synthase activity (EC 4.2.1.75)
Where:
  Homologues of uroporphyrinogen-III synthase (LOC_OS03G08730.1) = any of orange1.1g022162m, orange1.1g024727m, orange1.1g024773m, orange1.1g024837m, orange1.1g022176m, orange1.1g022128m, orange1.1g022234m, orange1.1g023179m, orange1.1g026235m

Genes (20): orange1.1g011856m, orange1.1g011959m, orange1.1g013861m, orange1.1g014017m, orange1.1g014234m, orange1.1g014237m, orange1.1g015230m, orange1.1g017633m, orange1.1g020319m, orange1.1g020472m, orange1.1g022128m, orange1.1g022162m, orange1.1g022176m, orange1.1g022234m, orange1.1g023179m, orange1.1g024727m, orange1.1g024773m, orange1.1g024837m, orange1.1g026235m, orange1.1g026500m

Pathway: Tetrapyrrole biosynthesis I
Plant Reactome R-CSI-4827054; GO: tetrapyrrole biosynthetic process (GO:0033014)

Part of: Cofactor biosyntheses